Organism: Mus musculus (translated from human by orthology)
Evidence: text mining, prediction, high-throughput screens or automatic expansion of pathway diagrams; not curated as such by hand

Text-mined or predicted regulation:
1. Mbd1 induces transcription of [this gene product] [ExTRI; PMID 12101420, 20886097]
2. Dnmt3a (DNA (cytosine-5)-methyltransferase 3A) induces transcription of [this gene product] [ExTRI; PMID 12101420]
3. Dnmt3b (DNA (cytosine-5)-methyltransferase 3B) induces transcription of [this gene product] [ExTRI; PMID 12101420]
4. Transcription factors without a cited paper, each regulates transcription of [this gene product]: Cebpa, E2f4, Egr1, Ets1, Fos, Hnf4a, Tfap2c [PAZAR, DoRothEA confidence D]; Cebpb, E2f1 [ENCODE-proximal]; Myc, Tp53 [RegNetwork, TRED, DoRothEA confidence D]

Target: Mbd4
Identifier: A0A0R4J0A8